Archaeal ribosomal proteins in Cenarchaeum symbiosum A

Genome GCA_000200715.1 (Nitrososphaerota); 27 of 33 orthologous groups present.

- Rpl7Ae, Ribosomal protein L7Ae (RNA K-turn-binding protein) (COG1358): CENSYa_0293 (ABK76931.1, 126 aa)
- RPP1A, Ribosomal protein L12E/L44/L45/RPP1/RPP2 (COG2058): CENSYa_1242 (ABK77865.1, 98 aa)
- RPL15A, Ribosomal protein L15E (COG1632): CENSYa_0949 (ABK77581.1, 152 aa)
- RPL18A, Ribosomal protein L18E (COG1727): CENSYa_1491 (ABK78113.1, 126 aa)
- RPL19A, Ribosomal protein L19E (COG2147): CENSYa_0339 (ABK76975.1, 150 aa)
- RPL21A, Ribosomal protein L21E (COG2139): CENSYa_0466 (ABK77100.1, 102 aa)
- RPL24A, Ribosomal protein L24E (COG2075): CENSYa_0295 (ABK76933.1, 65 aa)
- RPL30E, Ribosomal protein L30E (COG1911): CENSYa_0447 (ABK77081.1, 101 aa)
- RPL31A, Ribosomal protein L31E (COG2097): CENSYa_0939 (ABK77571.1, 217 aa)
- Rpl32e, Ribosomal protein L32E (COG1717): CENSYa_0338 (ABK76974.1, 134 aa)
- RPL43A, Ribosomal protein L37AE/L43A (COG1997): CENSYa_1534 (ABK78156.1, 69 aa)
- RPL37A, Ribosomal protein L37E (COG2126): CENSYa_0036 (ABK76686.1, 55 aa)
- RPL39, Ribosomal protein L39E (COG2167): CENSYa_0938 (ABK77570.1, 52 aa)
- RPL40A, Ribosomal protein L40E (COG1552): CENSYa_0108 (ABK76753.1, 55 aa)
- RPL42A, Ribosomal protein L44E (COG1631): CENSYa_1999 (ABK78603.1, 93 aa)
- RPS3A, Ribosomal protein S3AE (COG1890): CENSYa_0099 (ABK76744.1, 203 aa)
- RPS4A, Ribosomal protein S4E (COG1471): CENSYa_0869 (ABK77502.1, 238 aa)
- RPS6A, Ribosomal protein S6E (S10) (COG2125): CENSYa_1934 (ABK78542.1, 133 aa)
- RPS8A, Ribosomal protein S8E (COG2007): CENSYa_1410 (ABK78032.1, 129 aa)
- RPS17A, Ribosomal protein S17E (COG1383): CENSYa_0104 (ABK76749.1, 174 aa)
- RPS19A, Ribosomal protein S19E (S16A) (COG2238): CENSYa_1765 (ABK78376.1, 144 aa)
- RPS24A, Ribosomal protein S24E (COG2004): CENSYa_0426 (ABK77061.1, 204 aa)
- RPS26B, Ribosomal protein S26e (COG4830): CENSYa_1382 (ABK78005.1, 95 aa)
- RPS27ae, Ribosomal protein S27AE (COG1998): CENSYa_0425 (ABK77060.1, 55 aa)
- RPS27A, Ribosomal protein S27E (COG2051): CENSYa_1695 (ABK78311.1, 224 aa)
- RPS28A, Ribosomal protein S28E/S33 (COG2053): CENSYa_0294 (ABK76932.1, 70 aa)
- RPS30, Ribosomal protein S30 (COG4919): CENSYa_0550 (ABK77183.1, 60 aa)
Not found in this genome: RPL13 (COG4352), RPL14A (COG2163), RPL20A (COG2157), RPL34A (COG2174), Rpl35A (COG2451), RPS25 (COG4901)
